F775_06914 targets (part 3 of 3)
Aegilops tauschii, PlantRegMap

Method: promoter scan with the factor's binding motif, no further support

Genes with the motif in their promoter, continued:
F775_21793, F775_04985, F775_15471, F775_42533, F775_01185, F775_32814, F775_09667, F775_18636, F775_00961, F775_10441, F775_08825, EPlATAG00000000111, F775_10073, F775_30197, F775_17914, F775_42449, EPlATAG00000001953, F775_07314, F775_27711, F775_09714, EPlATAG00000000557, F775_15198, F775_01942, F775_30741, F775_24651,
F775_27320, F775_20264, F775_13786, EPlATAG00000001831, F775_09817, F775_00041, F775_04704, F775_10120, F775_28169, F775_52561, F775_43512, F775_19797, F775_19311, F775_30696, F775_27901, F775_02154, F775_09184, F775_00458, F775_07415, F775_16110, F775_42677, F775_07251, F775_29637, F775_12613, F775_23179,
EPlATAG00000001010, F775_30512, F775_16886, F775_17671, F775_30526, F775_15266, F775_32558, F775_29940, F775_02977, F775_22660, F775_08728, F775_43919, EPlATAG00000010111, F775_08887, F775_13272, F775_19064, F775_03731, F775_30424, F775_00453, F775_01073, F775_23224, F775_25661, F775_15145, F775_01436, F775_00710,
F775_27928, EPlATAG00000000099, F775_16385, F775_07185, F775_20549, F775_20003, F775_27262, F775_16276, F775_02185, F775_10743, F775_15932, F775_14635, F775_31504, F775_13764, F775_19174, F775_02695, F775_28532, F775_02396, F775_04906, F775_11631, F775_44036, EPlATAG00000000940, F775_08959, F775_43333, F775_09097,
EPlATAG00000002921, F775_12953, F775_25649, F775_26977, F775_52103, F775_32408, F775_19635, F775_30508, F775_03921, F775_27110, F775_14784, EPlATAG00000001472, F775_29522, F775_27381, F775_30766, F775_04738, F775_10801, F775_29243, F775_08111, F775_09217, F775_25851, F775_10493, F775_29797, F775_19883, F775_04103,
F775_23816, F775_24703, F775_26354, F775_26095, EPlATAG00000001406, F775_32770, F775_30478, F775_06534, F775_16067, F775_24759, F775_31077, F775_11333, F775_18198, EPlATAG00000001825, F775_29313, F775_28633, F775_14535, EPlATAG00000003070, F775_00978, F775_08125, F775_18272, F775_31301, F775_20794, F775_03608, EPlATAG00000002704,
F775_09173, F775_31652, F775_25180, F775_27467, F775_10975, F775_14391, F775_28674, F775_17254, F775_05449, F775_14179, F775_52658, EPlATAG00000010088, F775_19893, EPlATAG00000002307, F775_03784, F775_20637, F775_09126, F775_07307, F775_12174, F775_30771, F775_13822, F775_43239, F775_23288, F775_07432, F775_13022,
F775_11918, F775_22674, F775_24595, F775_11273, F775_06366, F775_32712, F775_10332, F775_10718, F775_28350, F775_24727, F775_27360, F775_00991, F775_20672, F775_20461, F775_10215, F775_24459, F775_33246, F775_14403, F775_15314, F775_09860, F775_00091, F775_18814, F775_06922, F775_43860, F775_21319,
F775_28962, F775_01986, EPlATAG00000000369, F775_32648, F775_31979, F775_21019, F775_29224, F775_23514, F775_16245, EPlATAG00000001816, F775_12536, F775_30021, F775_13003, F775_24865, F775_27424, F775_30850, F775_15880, F775_13241, F775_42804, F775_18016, F775_10691, F775_01506, F775_17232, EPlATAG00000000789, F775_13825,
F775_03828, F775_18116, F775_31762, F775_26211, F775_12927, F775_32281, F775_23717, F775_05371, F775_14269, F775_30166, F775_42699, F775_31730, F775_23928, F775_43263, F775_04636, F775_30596, F775_20586, EPlATAG00000001024, F775_06833, F775_11324, F775_17346, F775_29549, F775_09816, F775_19124, F775_11167,
F775_32117, F775_31654, F775_24171, F775_10888, F775_09604, F775_24494, EPlATAG00000000269, F775_13050, F775_26642, F775_32077, F775_21468, F775_17779, F775_02435, F775_00062, F775_26908, F775_19849, F775_02627, F775_13187, F775_17767, F775_18532, F775_05601, EPlATAG00000010069, F775_17759, F775_43302, F775_12043,
F775_30086, F775_42314, F775_21416, F775_08752, EPlATAG00000000655, F775_43958, F775_32522, F775_24312, F775_17683, F775_10430, F775_32730, F775_02653, F775_06883, F775_14099, F775_02186, F775_11653, F775_06425, F775_12998, F775_27108, F775_06550, F775_04716, EPlATAG00000000461, F775_16935, EPlATAG00000000693, EPlATAG00000001996,
F775_02888, F775_15263, F775_30896, F775_01464, F775_29164, EPlATAG00000001604, F775_25986, EPlATAG00000000808, F775_27162, F775_10125, F775_15915, F775_01659, F775_18932, F775_33283, EPlATAG00000002009, F775_27246, F775_43442, F775_12997, F775_42736, F775_43848, F775_32841, F775_33225, F775_14888, F775_15450, F775_10964,
F775_21446, F775_07905, F775_22300, F775_06778, F775_02050, EPlATAG00000002434, F775_04032, F775_42379, F775_33277, F775_13179, F775_02242, F775_30729, F775_11185, F775_31074, F775_22116, F775_13751, F775_09596, F775_27629, EPlATAG00000000541, F775_06530, F775_09557, F775_29631, F775_00945, F775_08684, F775_11342,
F775_28809, F775_23784, F775_11900, F775_43141, F775_22737, F775_00636, F775_42762, F775_19202, F775_19153, F775_16241, F775_06381, F775_07267, F775_22165, F775_28020, F775_06011, F775_32050, F775_18239, F775_16567, F775_26135, F775_15979, F775_07927, F775_04647, F775_42948, F775_52164, F775_30719,
F775_17302, F775_04418, F775_18241, F775_29160, F775_17840, F775_07656, F775_21642, F775_27667, F775_30519, F775_28630, F775_04300, F775_02179, F775_12473, F775_02099, F775_26087, F775_06849, F775_18026, F775_14981, F775_15882, F775_07363, F775_33295, F775_14516, F775_25723, F775_29725, F775_29976,
F775_26553, F775_09803, F775_13053, F775_15127, F775_22185, F775_19533, F775_12107, F775_17762, F775_12545, F775_13701, F775_14346, F775_52246, F775_24378, F775_16168, F775_15388, F775_27057, F775_32548, F775_21170, F775_12054, F775_01075, F775_32141, F775_22701, F775_29513, F775_01887, F775_27739,
F775_08894, F775_14841, F775_20377, F775_16066, F775_16587, F775_10401, F775_19688, F775_19695, F775_30480, F775_25648, F775_05511, F775_26676, F775_13598, F775_31603, F775_32599, F775_12626, F775_20800, F775_24621, F775_12237, F775_14044, F775_11396, F775_10770, F775_25196, F775_11458, F775_43235,
F775_25015, EPlATAG00000002815, F775_08022, F775_42734, F775_23815, F775_00989, F775_19179, F775_02021, F775_21240, F775_25865, F775_25959, F775_22554, F775_16783, F775_26271, F775_32809, F775_01308, F775_07119, F775_31926, F775_04331, F775_05870, F775_12812, F775_09585, F775_30189, F775_42427, F775_42874,
F775_19818, F775_21379, F775_09669, EPlATAG00000001732, EPlATAG00000000233, F775_07785, F775_10082, F775_12619, F775_02840, F775_13932, F775_20376, F775_21973, F775_02323, F775_17413, F775_24471, F775_42583, F775_00740, F775_21438, F775_07241, F775_28702, F775_42767, F775_01789, F775_29133, F775_16901, F775_09665,
F775_10503, F775_10560, F775_09893, F775_14544, F775_00455, F775_14001, F775_27303, F775_00197, F775_05211, F775_20222, F775_31758, F775_10750, EPlATAG00000000055, F775_08707, F775_05842, F775_31379, F775_09790, F775_23089, F775_25914, F775_42901, F775_26708, F775_04848, F775_28884, F775_20245, F775_13556,
F775_22835, F775_44008, F775_04295, F775_13945, F775_04060, F775_21387, F775_03085, F775_21893, F775_24589, F775_23076, F775_05632, F775_05914, F775_33124, F775_00125, F775_17066, F775_29383, F775_13888, F775_19448, F775_30555, F775_18005, F775_24555, F775_19860, F775_02758, F775_19687, F775_15622,
F775_29016, F775_09465, F775_29402, F775_26171, F775_05015, F775_12429, F775_25683, F775_27844, F775_17460, F775_28179, F775_20857, F775_42783, F775_05453, F775_32216, F775_15786, F775_04397, F775_01936, F775_32686, F775_15664, F775_21280, EPlATAG00000001124, F775_22466, F775_42517, F775_26771, F775_13473,
F775_32062, F775_10841, F775_32674, F775_08771, F775_28804, F775_22731, F775_13461, F775_29171, F775_06153, F775_17053, F775_32497, F775_31462, F775_11580, F775_11769, F775_43796, F775_16627, F775_43326, F775_52260, F775_17421, F775_13769, F775_12327, F775_02224, F775_43447, F775_07161, F775_29684,
F775_29597, F775_17073, F775_17747, F775_43750, F775_06204, F775_05088, EPlATAG00000001238, F775_27021, EPlATAG00000001977, F775_19271, F775_43627, F775_21449, EPlATAG00000010027, F775_05850, F775_05120, F775_07269, F775_27261, F775_19372, F775_30253, F775_07809, F775_11908, F775_27238, F775_03132, EPlATAG00000000639, F775_15504,
F775_05731, F775_14942, F775_29801, F775_06835, F775_26897, F775_07985, F775_02832, F775_01501, EPlATAG00000000615, F775_24803, F775_22973, F775_23325, F775_17796, F775_00249, F775_27051, F775_31224, F775_02356, EPlATAG00000002110, EPlATAG00000000729, F775_04239, F775_24424, EPlATAG00000000107, F775_10171, F775_20294, F775_27364,
F775_32581, F775_32853, F775_00663, F775_28812, F775_04939, F775_00401, F775_24484, F775_17581, F775_18634, F775_26968, EPlATAG00000002933, F775_52165, F775_02725, F775_05117, F775_17336, F775_17329, F775_16717, F775_16926, F775_22540, F775_24175, F775_01877, EPlATAG00000001092, F775_03847, F775_27487, EPlATAG00000002365,
F775_29257, F775_14735, F775_27469, F775_28781, F775_00632, F775_04468, F775_08774, F775_01001, F775_03403, F775_02986, F775_26540, F775_16414, EPlATAG00000001486, F775_13640, F775_18065, F775_02432, F775_13407, F775_07960, F775_28195, F775_05531, F775_09419, F775_30911, F775_02473, F775_06960, F775_11991,
F775_20615, F775_26078, EPlATAG00000000916, F775_32812, F775_00809, F775_02475, F775_21582, F775_06970, F775_27645, F775_18864, F775_09511, F775_10754, F775_26114, F775_05335, F775_04864, F775_25228, F775_16607, F775_26169, F775_04318, F775_43709, F775_05171, F775_26139, F775_12880, F775_08803, F775_04481,
F775_14547, F775_43086, F775_27677, F775_31723, F775_07997, F775_20714, F775_22944, F775_28123, F775_18296, F775_29034, F775_09042, F775_26333, F775_52361, F775_16204, F775_02174, F775_19566, F775_18221, F775_27300, F775_10875, F775_33258, F775_29430, F775_52047, F775_25422, F775_08687, F775_13452,
F775_32265, F775_04783, F775_10285, F775_05106, F775_26471, F775_04744, F775_30270, F775_04938, F775_27513, F775_07200, F775_20948, F775_19439, F775_13295, F775_02636, F775_43936, F775_14574, F775_11122, F775_43430, F775_15956, F775_23577, F775_09124, F775_10236, F775_12845, F775_27072, F775_14335,
F775_03048, F775_24542, F775_00646, F775_52242, F775_13998, F775_25542, F775_31193, F775_18933, F775_33115, F775_43881, F775_03647, F775_27263, F775_19640, F775_31801, F775_27758, F775_06551, F775_14827, F775_29968, F775_08453, F775_42528, F775_09918, F775_32284, F775_31389, F775_15966, EPlATAG00000003011,
F775_21807, F775_10932, F775_13220, F775_18950, F775_00949, F775_29029, F775_42749, F775_04006, F775_30954, F775_09486, F775_02086, F775_19987, F775_09478, F775_19943, F775_12286, F775_03033, F775_15694, F775_16611, F775_18840, F775_30561, F775_11338, F775_11446, F775_28570, F775_01444, F775_02577,
F775_12453, F775_18901, F775_05629, F775_05892, F775_05032, EPlATAG00000000695, F775_24775, F775_32835, F775_06799, F775_26175, F775_11801, F775_18748, F775_04432, F775_02721, F775_27388, F775_07808, F775_15248, F775_28785, F775_25099, F775_52328, F775_11027, F775_42667, F775_18403, F775_29428, F775_21816,
F775_43042, F775_05118, F775_05823, F775_21480, F775_10700, F775_43700, F775_05889, F775_13305, F775_01411, F775_00053, F775_08208, F775_20335, F775_00847, F775_43679, F775_17539, F775_26055, F775_01736, EPlATAG00000000747, F775_28056, F775_30422, F775_27219, F775_13159, F775_21659, F775_25112, F775_52630,
F775_28469, F775_21988, F775_13623, F775_32429, F775_06103, EPlATAG00000001543, F775_07695, F775_43992, F775_06402, F775_01370, F775_19947, F775_21964, F775_13226, F775_08512, F775_16218, F775_15804, F775_32823, EPlATAG00000002480, F775_25467, F775_05091, F775_07508, F775_06510, F775_05895, F775_26204, F775_11151,
F775_13264, F775_29779, F775_23170, F775_30354, F775_29883, F775_27158, F775_14733, F775_00187, F775_05001, F775_22339, F775_14135, F775_05865, F775_03110, F775_20248, F775_29099, F775_12209, F775_04610, F775_01549, F775_19354, F775_05127, F775_11247, F775_31624, F775_11777, F775_14341, F775_03839,
F775_05710, F775_26090, F775_30003, F775_13615, F775_30429, EPlATAG00000002746, F775_08854, F775_15597, F775_14284, F775_09741, F775_11545, F775_26473, F775_02506, F775_15064, F775_17703, F775_03096, F775_17429, F775_06139, F775_04609, F775_15970, F775_14144, F775_05391, F775_52393, F775_09412, F775_21784,
F775_05712, F775_15844, F775_19723, F775_18185, F775_05831, F775_00952, F775_52627, F775_05159, F775_13922, F775_12700, F775_18585, F775_20457, F775_02177, F775_14465, F775_06697, F775_05856, F775_23731, F775_30060, F775_43089, F775_28656, F775_29614, F775_26527, F775_01952, F775_21822, EPlATAG00000002636,
EPlATAG00000000947, F775_21918, F775_03773, F775_02906, F775_42498, F775_12460, F775_21566, F775_08307, F775_20887, EPlATAG00000000378, F775_11707, F775_10529, F775_00466, F775_25932, F775_29232, F775_29422, F775_10211, F775_27066, F775_32176, F775_23674, F775_06212, F775_31751, F775_24977, EPlATAG00000001474, F775_30391,
F775_29997, F775_20829, F775_05818, F775_14961, F775_52312, F775_07601, F775_23411, F775_15870, F775_29098, F775_08214, F775_03021, F775_06644, EPlATAG00000000973, F775_24159, F775_04904, F775_17697, F775_01550, F775_24252, F775_19771, F775_43240, F775_09396, F775_09580, F775_05780, F775_04541, F775_25776,
F775_12111, F775_18883, F775_21162, F775_43671, F775_20059, F775_05628, F775_08067, F775_01969, F775_10219, F775_32819, F775_16098, F775_04084, F775_03830, F775_28282, F775_20558, F775_32973, F775_08372, F775_08585, F775_03070, F775_00669, F775_21166, F775_18484, F775_22173, F775_19668, F775_23953,
F775_09974, F775_22939, F775_12321, F775_23229, F775_11992, F775_03375, F775_22284, F775_05530, F775_18369, F775_07316, F775_00123, F775_14260, F775_32385, F775_02901, F775_26012, F775_04947, F775_32472, F775_05774, F775_16858, F775_01348, F775_03141, F775_05772, F775_00386, F775_04178, F775_13501,
F775_02057, F775_22386, F775_24568, F775_00715, F775_32506, F775_31000, F775_32020, F775_20054, F775_32753, F775_09507, F775_11745, F775_42887, F775_43828, F775_15003, F775_00284, F775_31479, F775_16058, F775_06561, F775_27740, F775_15019, F775_21679, F775_01891, F775_19799, F775_20727, F775_21335,
F775_08779, F775_28415, F775_25985, F775_20903, F775_25606, F775_23284, F775_11075, F775_32494, F775_09663, EPlATAG00000001151, F775_29939, F775_33184, F775_30615, F775_21939, F775_01363, F775_10331, F775_21465, F775_22548, F775_07110, F775_29510, F775_28427, F775_19644, EPlATAG00000002854, F775_04834, F775_21705,
F775_44030, F775_30343, F775_30085, F775_26434, F775_03675, F775_06287, F775_07993, F775_09039, F775_00076, F775_02757, F775_01450, F775_20890, F775_27429, F775_07724, F775_29693, F775_28492, F775_27806, F775_09460, F775_23911, F775_00958, F775_10668, F775_42472, F775_12959, F775_20129, F775_17169,
F775_17071, F775_32111, F775_19176, F775_20693, F775_30563, F775_42593, F775_06806, F775_32705, EPlATAG00000001054, F775_03686, F775_09876, F775_31324, F775_22811, F775_27210, F775_08447, F775_27139, F775_26921, F775_32795, F775_14702, F775_43967, F775_32067, F775_29911, F775_16905, F775_06450, F775_03873,
EPlATAG00000002572, F775_22863, F775_19680, F775_07057, F775_31463, EPlATAG00000002974, F775_30104, F775_03383, F775_12156, F775_00763, F775_30968, F775_24639, F775_12206, F775_13315, F775_03837, F775_04763, F775_01821, F775_10002, F775_21530, F775_28823, F775_31304, F775_03084, F775_16391, F775_07033, F775_05973,
F775_20195, F775_27404, EPlATAG00000002499, F775_13107, F775_27530, F775_03352, F775_19697, F775_20534, F775_10330, EPlATAG00000001500, F775_01031, F775_29082, F775_16165, EPlATAG00000001582, F775_29771, F775_17172, F775_01391, F775_23675, F775_05375, F775_25642, F775_24057, F775_43038, F775_27976, F775_28281, F775_11331,
F775_17317, EPlATAG00000010113, F775_11097, F775_07734, F775_28065, EPlATAG00000002459, F775_18140, F775_10264, F775_01705, F775_06016, F775_32224, F775_04872, F775_52235, F775_43882, F775_52130, F775_11710, F775_00873, F775_07784, F775_32732, EPlATAG00000001312, F775_30297, F775_26351, F775_06622, F775_01951, F775_21374,
F775_05866, F775_10940, F775_04251, F775_43861, F775_00351, F775_21324, F775_03549, F775_18853, F775_18488, F775_01358, F775_26164, F775_20640, EPlATAG00000001447, F775_09084, F775_14864, F775_32842, F775_29794, F775_15896, F775_15238, F775_03562, F775_30232, F775_27004, F775_20737, F775_30931, F775_25536,
F775_23386, F775_43261, F775_18740, F775_09261, F775_03069, F775_07112, F775_32068, F775_43486, F775_05217, F775_08198, F775_09004, F775_08609, F775_02315, F775_11390, F775_21217, F775_10134, F775_16958, F775_00495, F775_05995, F775_24367, F775_05489, F775_03657, F775_06331, F775_10303, F775_31997,
F775_01491, F775_10239, F775_32709, F775_08709, F775_21394, F775_43640, F775_28383, F775_09061, F775_23513, F775_13067, F775_10829, F775_00201, F775_31809, F775_32906, F775_29915, F775_04316, F775_32783, F775_01689, F775_05918, EPlATAG00000010023, F775_07675, F775_06239, F775_18156, F775_25063, F775_04788,
F775_19967, F775_06852, F775_29760, F775_09489, F775_19812, F775_02204, F775_16652, F775_15580, F775_12675, F775_25035, F775_29406, F775_28349, F775_00345, F775_28011, F775_03227, F775_14656, F775_29251, F775_24566, F775_32272, F775_11195, F775_22264, F775_28792, F775_10061, F775_42924, F775_20032,
F775_07580, F775_17572, F775_10712, F775_31142, F775_24971, EPlATAG00000000967, F775_22997, F775_17680, EPlATAG00000000189, F775_32824, F775_00807, F775_18390, F775_08165, F775_08284, F775_30921, F775_09235, EPlATAG00000002858, F775_30283, F775_25920, F775_52291, F775_24830, F775_20863, F775_13612, F775_09248, F775_13871,
F775_10363, F775_17527, F775_05869, F775_21621, F775_29434, EPlATAG00000001446, F775_03022, F775_27576, F775_25737, F775_12056, F775_15460, F775_26108, F775_20306, F775_26138, F775_03652, EPlATAG00000000950, F775_04327, F775_09958, EPlATAG00000010089, F775_31480, F775_32391, F775_16794, F775_30237, F775_08852, F775_26798,
EPlATAG00000000680, F775_24334, F775_10726, F775_31861, F775_24356, F775_20654, F775_24479, F775_30938, F775_17299, F775_05270, F775_07258, F775_06729, F775_24981, F775_08842, F775_24445, F775_28929, F775_26833, F775_19148, F775_33190, F775_20166, F775_42701, F775_32707, F775_19963, F775_14360, F775_28842,
F775_22597, F775_19290, F775_22664, EPlATAG00000002820, F775_30433, F775_29388, F775_19306, F775_27372, F775_30935, F775_21928, F775_18130, F775_07210, F775_52647, F775_23772, F775_22117, F775_20768, F775_13086, F775_26746, F775_16184, F775_13785, F775_43175, F775_01047, F775_26120, F775_01492, EPlATAG00000001281,
F775_00186, F775_18714, F775_29946, F775_05275, F775_22097, EPlATAG00000001518, F775_16331, F775_04196, F775_08033, F775_07238, F775_32566, F775_05692, F775_52213, F775_12363, F775_28985, EPlATAG00000001162, F775_18672, F775_30825, F775_26539, F775_52414, F775_27356, F775_19118, F775_19014, F775_20320, EPlATAG00000001271,
F775_09283, F775_04168, F775_07286, F775_07623, F775_27965, F775_05535, F775_28837, F775_25545, F775_22692, F775_01904, F775_24700, F775_27784, F775_32777, F775_06377, F775_05245, F775_11470, F775_17574, F775_09504, F775_28603, F775_02525, F775_09756, F775_07588, F775_28270, F775_12705, F775_52449,
F775_13051, F775_11767, EPlATAG00000000221, F775_07083, F775_00266, F775_16202, EPlATAG00000010008, F775_28638, F775_14370, F775_44103, EPlATAG00000001938, F775_05642, F775_16049, EPlATAG00000002812, F775_09282, F775_17802, F775_43230, F775_13851, F775_17765, F775_02521, F775_24030, EPlATAG00000000080, F775_27382, EPlATAG00000000520, F775_05594,
F775_10659, EPlATAG00000001043, F775_42906, F775_09026, F775_18157, F775_19402, F775_10266, F775_32197, F775_18045, F775_15016, F775_20197, F775_11858, F775_05250, F775_29021, F775_09300, F775_43969, F775_52699, F775_10457, F775_00216, F775_20332, F775_25654, F775_08247, F775_12694, EPlATAG00000010022, F775_28420,
F775_14201, F775_12339, F775_22622, F775_05265, F775_30829, F775_14819, F775_28851, F775_19463, F775_24575, F775_31828, F775_00088, F775_04179, F775_30922, F775_42260, F775_16630, F775_32985, F775_17751, F775_24362, F775_28044, F775_06949, F775_08882, F775_28552, F775_43594, F775_11730, F775_13403,
F775_05615, F775_04867, F775_13334, F775_22457, F775_33070, F775_30789, F775_16131, F775_28645, F775_43784, F775_08028, F775_15434, F775_42549, F775_03512, F775_07723, F775_24327, F775_13268, F775_24511, F775_08083, F775_06161, F775_07652, F775_10768, F775_52250, F775_27633, F775_02745, F775_09337,
F775_11903, F775_09381, F775_05962, F775_27054, F775_29730, F775_26614, F775_00995, F775_05051, F775_03231, F775_20337, F775_25164, F775_11621, F775_31837, F775_26097, F775_32788, EPlATAG00000002203, F775_07666, F775_26045, F775_21598, F775_22034, F775_19766, F775_29805, F775_01939, F775_03301, F775_00997,
F775_22318, F775_26752, F775_02509, F775_29228, F775_28472, F775_52582, EPlATAG00000002831, F775_03580, F775_08252, F775_13189, F775_29845, F775_26239, F775_28565, F775_05299, F775_03178, F775_27916, F775_27554, F775_52301, F775_22443, F775_11565, F775_26555, F775_07041, F775_11105, F775_14787, F775_20017,
F775_32868, F775_30642, F775_21022, EPlATAG00000002612, F775_01570, F775_01045, F775_04237, F775_27463, F775_08819, F775_23806, F775_15385, F775_06114, F775_32693, F775_14919, F775_00339, F775_52693, F775_13857, F775_52426, F775_21896, F775_08091, F775_11768, F775_17984, F775_14008, F775_23628, F775_31722,
F775_04612, F775_04502, EPlATAG00000000835, F775_07497, F775_27770, F775_29735, F775_21756, F775_21504, F775_16964, F775_23727, F775_11019, F775_29396, F775_14291, F775_05157, F775_07227, F775_21248, F775_27940, F775_33134, F775_05402, F775_30845, F775_27635, F775_30040, F775_18283, F775_14758, F775_32704,
F775_28286, F775_08164, F775_29035, F775_19312, F775_12179, F775_06052, F775_11721, F775_33005, F775_25442, F775_27599, F775_30360, F775_07019, F775_15324, F775_08299, F775_03246, F775_14241, F775_28942, F775_10782, F775_18508, F775_08688, F775_20914, F775_19085, F775_20723, F775_42421, F775_25839,
EPlATAG00000002034, F775_43188, F775_23986, F775_19754, F775_12993, F775_13031, F775_19511, F775_30196, F775_26384, F775_31905, EPlATAG00000001630, F775_43069, F775_07190, F775_05428, F775_30877, F775_27397, F775_21362, F775_16622, F775_14449, F775_03752, F775_30624, F775_13757, F775_06257, F775_19899, F775_14315,
F775_15423, F775_01584, F775_28143, F775_10890, F775_25597, F775_29559, EPlATAG00000003019, F775_27575, F775_11579, F775_20719, F775_20304, F775_11994, F775_14319, F775_29229
